Organism: Xylaria flabelliformis. Proteins placed by automatic annotation (unreviewed entries).

Member: phosphatidylethanolamine N-methyltransferase (EC 2.1.1.17). Genes: FHL15_000170 (A0A553IF53)
  a 1,2-diacyl-sn-glycero-3-phosphoethanolamine + S-adenosyl-L-methionine = a 1,2-diacyl-sn-glycero-3-phospho-N-methylethanolamine + S-adenosyl-L-homocysteine + H(+) [RHEA:11164]
Member: phosphatidyl-N-methylethanolamine N-methyltransferase (EC 2.1.1.71). Genes: FHL15_004830 (A0A553I2E3)
  a 1,2-diacyl-sn-glycero-3-phospho-N,N-dimethylethanolamine + S-adenosyl-L-methionine = a 1,2-diacyl-sn-glycero-3-phosphocholine + S-adenosyl-L-homocysteine + H(+) [RHEA:32739]
  a 1,2-diacyl-sn-glycero-3-phospho-N-methylethanolamine + S-adenosyl-L-methionine = a 1,2-diacyl-sn-glycero-3-phospho-N,N-dimethylethanolamine + S-adenosyl-L-homocysteine + H(+) [RHEA:32735]

Pathway: phosphatidylcholine biosynthesis (phospholipid metabolism) in Xylaria flabelliformis.
